Pathway: Glyoxylate and dicarboxylate metabolism - Candidatus Odinarchaeum yellowstonii
KEGG pathway oyw00630
Organism: Candidatus Odinarchaeum yellowstonii (Prokaryotes > Archaea > Odinarchaeota > Odinarchaeum)
Genes are placed on KEGG's reference pathway by orthology. The organism may not use every step.
Only part of this genome's gene assignments is listed here.
Class: Metabolism > Carbohydrate metabolism

Reactions:
Glyoxylate + L-Glutamate => 2-Oxoglutarate + Glycine. Glycine + 2-Oxoglutarate <=> Glyoxylate + L-Glutamate (R00372, EC 2.6.1.-). Catalysed by glyoxylate aminotransferase: OdinLCB4_006210.
Glyoxylate => Glycine. L-Alanine + Glyoxylate <=> Pyruvate + Glycine (R00369, EC 2.6.1.-). Catalysed by glyoxylate aminotransferase: OdinLCB4_006210.
Acetyl-CoA + Oxaloacetate <=> Citrate. Citrate + CoA <=> Acetyl-CoA + H2O + Oxaloacetate (R00351, EC 2.3.3.5). Catalysed by 2-methylcitrate synthase: OdinLCB4_005335.
Acetate => Acetyl-CoA. ATP + Acetate + CoA <=> AMP + Diphosphate + Acetyl-CoA (R00235, EC 6.2.1.1). Catalysed by acetyl-CoA synthetase: acs (OdinLCB4_005710).
